AGORA2 Prevotella melaninogenica D18: Beta-alanine metabolism
Organism: Prevotella melaninogenica D18
3 reactions and 5 genes.
Reactions are grouped by the subsystem they have in other AGORA2 strains.

1. Aminobutyraldehyde Dehydrogenase, EC 1.2.1.-, 1.2.1.19, 1.2.1.3
   4-Aminobutanal + H2O + NAD+ => 4-Aminobutanoate + 2 H+ + NADH  (cytoplasm)
   Genes: WP_004360695.1 or HMPREF0660_RS08415

2. Aspartate 1-Decarboxylase, EC 4.1.1.11, 4.1.1.15
   L-aspartate + H+ => beta-alanine + CO2  (cytoplasm)
   Genes: 575612.3.727.peg

3. N-(D-1-carboxyethyl)-beta-alanine:NAD+ oxidoreductase(beta-alanine-forming)
   beta-Alanopine + H2O + NAD+ <=> beta-alanine + H+ + NADH + Pyruvate  (cytoplasm)
   Genes: WP_004359480.1 or HMPREF0660_RS04340

Genes: WP_004360695.1, HMPREF0660_RS08415, 575612.3.727.peg, WP_004359480.1, HMPREF0660_RS04340